D-alanine biosynthesis in Mycobacterium palustre

Class: Amino-acid biosynthesis. Proteins placed by automatic annotation (unreviewed entries).

Sub-pathway: D-alanine from L-alanine
Step 1 of 1: alanine racemase (EC 5.1.1.1). Genes: AWC19_12910 (A0A1X1ZHI6)
  L-alanine = D-alanine [RHEA:20249]
